Organism: Oryza nivara

Inferred computationally, by protein orthology, from the curated rice pathway; names of forms and residue numbers follow that pathway's proteins.

Steps, following the curated links (steps without a link are placed after those that make their inputs):

Reaction 1: dihydroneopterin aldolase
Equation: dihydroneopterin → glycolaldehyde + 6-hydroxymethyl-dihydropterin
Compartment: cytosol
Catalysed by: dihydroneopterin aldolase, dihydroneopterin aldolase activity (EC 4.1.2.25)
Where:
  dihydroneopterin = 7,8-dihydroneopterin
  dihydroneopterin aldolase = any of ONIVA08G26330, ONIVA10G01970
Followed by: step 2

Reaction 2: 2-amino-4-hydroxy-6-hydroxymethyldihydropteridine pyrophosphokinase
Equation: 6-hydroxymethyl-dihydropterin + ATP → 2-amino-4-hydroxy-6-hydroxymethyl-7,8-dihydropteridine diphosphate + AMP
Compartment: cytosol
Catalysed by: ONIVA07G21800, 2-amino-4-hydroxy-6-hydroxymethyldihydropteridine diphosphokinase activity (EC 2.7.6.3)
Where:
  2-amino-4-hydroxy-6-hydroxymethyl-7,8-dihydropteridine diphosphate = (2-amino-4-hydroxy-7,8-dihydropteridin-6-yl)methyl trihydrogen diphosphate
Followed by: step 3

Reaction 3: Dihydropteroate synthase
Equation: ABENZ + 2-amino-4-hydroxy-6-hydroxymethyl-7,8-dihydropteridine diphosphate → 7,8-dihydropteroate + PPi
Compartment: cytosol
Catalysed by: ONIVA07G21800, dihydropteroate synthase activity (EC 2.5.1.15)
Where:
  ABENZ = 4-aminobenzoic acid
  7,8-dihydropteroate = 7,8-dihydropteroic acid

Reaction 4: dihydrofolate reductase
Equation: DHF + NADPH + H+ → NADP+ + THF
Compartment: cytosol
Catalysed by: dihydrofolate reductase, dihydrofolate reductase activity (EC 1.5.1.3)
Where:
  DHF = dihydrofolate(2-)
  THF = (6S)-5,6,7,8-tetrahydrofolate(2-)
  dihydrofolate reductase = any of ONIVA12G10570, ONIVA11G04960
Leads on, in another pathway, to: folylpolyglutamate synthetase; tetrahydrofolate synthase; Glycine hydroxymethyltransferase; Glycine hydroxymethyltransferase II

Reaction 5: phosphoribosylglycinamide formyltransferase
Equation: 10-formyl-THF + PRGA → N-Formyl-GAR + THF
Compartment: cytosol
Catalysed by: ONIVA08G21730, phosphoribosylglycinamide formyltransferase activity (EC 2.1.2.2)
Where:
  10-formyl-THF = 10-formyltetrahydrofolate(2-)
  PRGA = N(1)-(5-phospho-beta-D-ribosyl)glycinamide(1-)
  N-Formyl-GAR = N(2)-formyl-N(1)-(5-phospho-beta-D-ribosyl)glycinamide(2-)

Members (6): ONIVA07G21800, ONIVA08G21730, ONIVA08G26330, ONIVA10G01970, ONIVA11G04960, ONIVA12G10570

These steps make up the pathway: Tetrahydrofolate biosynthesis I
Plant Reactome R-ONI-1119265; GO: tetrahydrofolate biosynthetic process (GO:0046654)

Parent pathway: Cofactor biosyntheses